# B3galt4
Organism: Mus musculus (translated from human by orthology)
Identifier: Q9Z0F0
Protein name: Beta-1,3-galactosyltransferase 4

Regulation collected from pathway and interaction resources:
- Ar (Androgen receptor) regulates transcription of B3galt4 [HTRIdb; PMID 20610535]
- Foxp3 (Forkhead box protein P3) regulates transcription of B3galt4 [HTRIdb; PMID 20554955]
- Binding partners, no direction known: Ddx19b [HPRD, SPIKE; PMID 16169070]